Protoheme biosynthesis in Pseudomonas borbori

Class: Porphyrin-containing compound metabolism. Proteins placed by automatic annotation (unreviewed entries).

Sub-pathway: protoheme from protoporphyrin-IX
Step 1 of 1: protoporphyrin ferrochelatase (EC 4.98.1.1); coproporphyrin ferrochelatase (EC 4.99.1.9). Genes: hemH (SAMN05216190_11499, A0A1I5RZZ5)
  heme b + 2 H(+) = protoporphyrin IX + Fe(2+) [RHEA:22584]
  Fe-coproporphyrin III + 2 H(+) = coproporphyrin III + Fe(2+) [RHEA:49572]

Not placed at a step:
Other members. Genes: SAMN05216190_109110 (A0A1I5PVD6)
